UMP biosynthesis via de novo pathway in Desulfotalea psychrophila LSv54

Class: Pyrimidine metabolism. Proteins placed by automatic annotation (unreviewed entries).

Sub-pathway: (S)-dihydroorotate from bicarbonate
Step 1 of 3: carbamoyl-phosphate synthase (glutamine-hydrolyzing) (EC 6.3.5.5); glutaminase (EC 3.5.1.2). Genes: carA (DP3095, Q6AIK6)
  hydrogencarbonate + L-glutamine + 2 ATP + H2O = carbamoyl phosphate + L-glutamate + 2 ADP + phosphate + 2 H(+) [RHEA:18633]
  L-glutamine + H2O = L-glutamate + NH4(+) [RHEA:15889]
Step 1 of 3: carbamoyl-phosphate synthase (glutamine-hydrolyzing) (EC 6.3.5.5); carbamoyl-phosphate synthase (ammonia) (EC 6.3.4.16). Genes: carB (DP3096, Q6AIK5)
  hydrogencarbonate + L-glutamine + 2 ATP + H2O = carbamoyl phosphate + L-glutamate + 2 ADP + phosphate + 2 H(+) [RHEA:18633]
  hydrogencarbonate + NH4(+) + 2 ATP = carbamoyl phosphate + 2 ADP + phosphate + 2 H(+) [RHEA:18029]

Sub-pathway: UMP from orotate
Step 1 of 2: orotate phosphoribosyltransferase (EC 2.4.2.10). Genes: pyrE (DP2916, Q6AJ35)
  orotidine 5'-phosphate + diphosphate = orotate + 5-phospho-alpha-D-ribose 1-diphosphate [RHEA:10380]
Step 2 of 2: orotidine-5'-phosphate decarboxylase (EC 4.1.1.23). Genes: DP0722 (Q6AQC2)
  orotidine 5'-phosphate + H(+) = UMP + CO2 [RHEA:11596]

Not placed at a step:
Member. Genes: pyrD (DP3015, Q6AIT6)
  (S)-dihydroorotate + A = orotate + AH2 [RHEA:18073]
Other members. Genes: pyrK (DP3016, Q6AIT5), DP0769 (Q6AQ75)
